Adenosylcobalamin biosynthesis in Cryptosporangium aurantiacum

Class: Cofactor biosynthesis. Proteins placed by automatic annotation (unreviewed entries).

Sub-pathway: cob(II)yrinate a,c-diamide from precorrin-2 (aerobic route)
Step 9 of 10: hydrogenobyrinic acid a,c-diamide synthase (glutamine-hydrolyzing) (EC 6.3.5.9). Genes: cobB (SAMN05443668_104334, A0A1M7Q9H6)
  hydrogenobyrinate + 2 L-glutamine + 2 ATP + 2 H2O = hydrogenobyrinate a,c-diamide + 2 L-glutamate + 2 ADP + 2 phosphate + 2 H(+) [RHEA:12544]

Sub-pathway: cob(II)yrinate a,c-diamide from sirohydrochlorin (anaerobic route)
Step 6 of 10: cobalt-precorrin-5B (C(1))-methyltransferase (EC 2.1.1.195). Genes: cbiD (SAMN05443668_10295, A0A1M7MES0)
  Co-precorrin-5B + S-adenosyl-L-methionine = Co-precorrin-6A + S-adenosyl-L-homocysteine [RHEA:26285]

Sub-pathway: adenosylcobalamin from cob(II)yrinate a,c-diamide
Step 2 of 7: corrinoid adenosyltransferase (EC 2.5.1.17). Genes: SAMN05443668_101116 (A0A1M7H9E6)
  2 cob(II)alamin + reduced [electron-transfer flavoprotein] + 2 ATP = 2 adenosylcob(III)alamin + 2 triphosphate + oxidized [electron-transfer flavoprotein] + 3 H(+) [RHEA:28671]
  2 cob(II)yrinate a,c diamide + reduced [electron-transfer flavoprotein] + 2 ATP = 2 adenosylcob(III)yrinate a,c-diamide + 2 triphosphate + oxidized [electron-transfer flavoprotein] + 3 H(+) [RHEA:11528]
Step 5 of 7: adenosylcobinamide-phosphate guanylyltransferase (EC 2.7.7.62); adenosylcobinamide kinase (EC 2.7.1.156). Genes: SAMN05443668_108178 (A0A1M7R8B5)
  adenosylcob(III)inamide phosphate + GTP + H(+) = adenosylcob(III)inamide-GDP + diphosphate [RHEA:22712]
  adenosylcob(III)inamide + ATP = adenosylcob(III)inamide phosphate + ADP + H(+) [RHEA:15769]
  adenosylcob(III)inamide + GTP = adenosylcob(III)inamide phosphate + GDP + H(+) [RHEA:15765]
Step 7 of 7: adenosylcobinamide-GDP ribazoletransferase (EC 2.7.8.26). Genes: cobS (SAMN05443668_108180, A0A1M7R7N4)
  alpha-ribazole 5'-phosphate + adenosylcob(III)inamide-GDP = adenosylcob(III)alamin 5'-phosphate + GMP + H(+) [RHEA:23560]
  alpha-ribazole + adenosylcob(III)inamide-GDP = adenosylcob(III)alamin + GMP + H(+) [RHEA:16049]

Not placed at a step:
Other members. Genes: SAMN05443668_10292 (A0A1M7MEH1), SAMN05443668_10291 (A0A1M7MEI0), SAMN05443668_10294 (A0A1M7MEL7), SAMN05443668_10296 (A0A1M7MEL9), SAMN05443668_10297 (A0A1M7MES3), SAMN05443668_104333 (A0A1M7Q8V9), cobQ (SAMN05443668_104349, A0A1M7Q9A6), cobD (SAMN05443668_104350, A0A1M7Q9K4)
